Glycerophospholipid metabolism in Acidiphilium rubrum

Class: Membrane lipid metabolism. Proteins placed by automatic annotation (unreviewed entries).

Member: glycerol-3-phosphate dehydrogenase [NAD(P)(+)] (EC 1.1.1.94); glycerol-3-phosphate dehydrogenase (NAD(+)) (EC 1.1.1.8). Genes: gpsA (SAMN05421828_12719, A0A8G2FHF9)
  sn-glycerol 3-phosphate + NAD(+) = dihydroxyacetone phosphate + NADH + H(+) [RHEA:11092]
  sn-glycerol 3-phosphate + NADP(+) = dihydroxyacetone phosphate + NADPH + H(+) [RHEA:11096]
